Postn
Organism: Mus musculus (translated from human by orthology)
Modification: phosphorylation
Evidence: text mining, prediction, high-throughput screens or automatic expansion of pathway diagrams; not curated as such by hand; the effect may be indirect
Protein name: Periostin

Proteins and sites reported downstream:
Akt1: Ser473 [REACH; PMID 15093540]
Egfr: Tyr1197 [REACH, Sparser; PMID 24126683]
Flna: Ser2152 [Sparser; PMID 34150753]
Ptk2: Tyr397 [REACH; PMID 19695571]; Tyr428 [REACH; PMID 19695571]